Organism: Vallitalea pronyensis. Proteins placed by automatic annotation (unreviewed entries).

Member: N-acetylglucosaminyldiphosphoundecaprenol N-acetyl-beta-D-mannosaminyltransferase (EC 2.4.1.187). Genes: HZI73_22945 (A0A8J8SIU3)
  UDP-N-acetyl-alpha-D-mannosamine + N-acetyl-alpha-D-glucosaminyl-di-trans,octa-cis-undecaprenyl diphosphate = N-acetyl-beta-D-mannosaminyl-(1->4)-N-acetyl-alpha-D-glucosaminyl di-trans,octa-cis-undecaprenyl diphosphate + UDP + H(+) [RHEA:16053]

Pathway: teichoic acid biosynthesis (cell wall biogenesis) in Vallitalea pronyensis.
